Isopentenyl diphosphate biosynthesis via DXP pathway in Kytococcus aerolatus

Class: Isoprenoid biosynthesis. Proteins placed by automatic annotation (unreviewed entries).

Sub-pathway: isopentenyl diphosphate from 1-deoxy-D-xylulose 5-phosphate
Step 1 of 6: 1-deoxy-D-xylulose-5-phosphate reductoisomerase (EC 1.1.1.267). Genes: dxr (SAMN05445756_1780, A0A212U2A3)
  2-C-methyl-D-erythritol 4-phosphate + NADP(+) = 1-deoxy-D-xylulose 5-phosphate + NADPH + H(+) [RHEA:13717]
Step 2 of 6: 2-C-methyl-D-erythritol 4-phosphate cytidylyltransferase (EC 2.7.7.60). Genes: ispD (SAMN05445756_2059, A0A212U5T8)
  2-C-methyl-D-erythritol 4-phosphate + CTP + H(+) = 4-CDP-2-C-methyl-D-erythritol + diphosphate [RHEA:13429]
Step 3 of 6: 4-(cytidine 5'-diphospho)-2-C-methyl-D-erythritol kinase (EC 2.7.1.148). Genes: ispE (SAMN05445756_2093, A0A212U630)
  4-CDP-2-C-methyl-D-erythritol + ATP = 4-CDP-2-C-methyl-D-erythritol 2-phosphate + ADP + H(+) [RHEA:18437]
Step 4 of 6: 2-C-methyl-D-erythritol 2,4-cyclodiphosphate synthase (EC 4.6.1.12). Genes: ispF (SAMN05445756_2058, A0A212U6A3)
  4-CDP-2-C-methyl-D-erythritol 2-phosphate = 2-C-methyl-D-erythritol 2,4-cyclic diphosphate + CMP [RHEA:23864]
Step 5 of 6: (E)-4-hydroxy-3-methylbut-2-enyl-diphosphate synthase (flavodoxin) (EC 1.17.7.3). Genes: ispG (SAMN05445756_1782, A0A212U2B2)
  (2E)-4-hydroxy-3-methylbut-2-enyl diphosphate + oxidized [flavodoxin] + H2O + 2 H(+) = 2-C-methyl-D-erythritol 2,4-cyclic diphosphate + reduced [flavodoxin] [RHEA:43604]
Step 6 of 6: 4-hydroxy-3-methylbut-2-enyl diphosphate reductase (EC 1.17.7.4). Genes: ispH (SAMN05445756_0727, A0A212T955)
  isopentenyl diphosphate + 2 oxidized [2Fe-2S]-[ferredoxin] + H2O = (2E)-4-hydroxy-3-methylbut-2-enyl diphosphate + 2 reduced [2Fe-2S]-[ferredoxin] + 2 H(+) [RHEA:24488]
  dimethylallyl diphosphate + 2 oxidized [2Fe-2S]-[ferredoxin] + H2O = (2E)-4-hydroxy-3-methylbut-2-enyl diphosphate + 2 reduced [2Fe-2S]-[ferredoxin] + 2 H(+) [RHEA:24825]
